Organism: Mus musculus (translated from human by orthology)
Evidence: text mining, prediction, high-throughput screens or automatic expansion of pathway diagrams; not curated as such by hand

Text-mined or predicted regulation:
Prkcb (Protein kinase C beta type) acts on [this gene product] [NetworKIN; PMID 17570479]
Transcription factors without a cited paper, each regulates transcription of [this gene product]: Ctcf, E2f1, Ets1, Fos, Foxa1, Gata2, Gata3, Hnf4a, Mitf, Prdm14, Sox2, Tfap2c, Tp53 [PAZAR, DoRothEA confidence D]; Glyr1, Nr4a1 [ReMap, DoRothEA confidence D]; Spi1 [HOCOMOCO, JASPAR, PAZAR, DoRothEA confidence C]; Stat1 [ARACNe-GTEx, PAZAR, DoRothEA confidence D]

Target: Dnajc13
Identifier: G3X922